One subsystem of AGORA2 Bacteroides cellulosilyticus ERR2221326, a genome-scale metabolic model of Bacteroides cellulosilyticus ERR2221326, version 2.01: 5 reactions.

1. Beta-glucuronidase, heparin degradation, periplasmatic
   H2O + Heparan sulfate degradation product 12 → D-glucuronate + Heparan sulfate degradation product 13  (periplasm)

2. Heparin Lyase I, extracellular, periplasmatic
   2 H2O + heparan sulfate proteoglycan → Glucosamine 2,6-sulfate + 2 H+ + Heparan sulfate degradation product 1 + Heparan sulfate degradation product 2  (periplasm)

3. H+/K+ Gastric/Non-Gastric P-ATPase And ABC ATPase, periplasmatic, EC 3.6.3.10, 3.6.3.12
   ATP [cytosol] + H2O [cytosol] + potassium [periplasm] → ADP [cytosol] + H+ [periplasm] + potassium [cytosol] + phosphate [cytosol]

4. Beta-2-1 fructan degradation, extracellular, periplasmatic
   4 H2O + Kestopentaose (4 fru, 1 glc inulin-type fructo-oligosaccharide) → 4 D-Fructose + D-glucose  (periplasm)

5. Xyluglucan degradation, gut microbiota specific, periplasmatic
   1133 H2O + Xyloglucan → 6 L-arabinose + 60 L-fucose + 108 D-Galactose + 600 D-glucose + 360 aldehydo-D-xylose  (periplasm)

Subsystem: Drug metabolism